AGORA2 Citrobacter youngae ATCC 29220: Terpenoid backbone biosynthesis
Organism: Citrobacter youngae ATCC 29220
10 reactions and 8 genes.

1. 1-deoxy-D-xylulose 5-phosphate synthase (DXPS), EC 4.1.3.37
   Glyceraldehyde 3-phosphate + proton + Pyruvate → Carbon dioxide + 1-deoxy-D-xylulose 5-phosphate  (cytosol)
   Genes: 500640.5.2949.peg
   MetaNetX MNXR55306

2. 1-deoxy-D-xylulose reductoisomerase, reversible (DXPRIr), EC 1.1.1.267
   1-deoxy-D-xylulose 5-phosphate + proton + Nicotinamide adenine dinucleotide phosphate - reduced ⇌ 2-C-methyl-D-erythritol 4-phosphate + Nicotinamide adenine dinucleotide phosphate  (cytosol)
   Genes: 500640.5.peg.973
   MetaNetX MNXR1818

3. 2-C-methyl-D-erythritol 4-phosphate cytidylyltransferase (MEPCT), EC 2.7.7.60
   2-C-methyl-D-erythritol 4-phosphate + CTP + proton → 4-(cytidine 5-diphospho)-2-C-methyl-D-erythritol + Diphosphate  (cytosol)
   Genes: 500640.5.peg.4146
   MetaNetX MNXR69431

4. 4-(cytidine 5-diphospho)-2-C-methyl-D-erythritol kinase (CDPMEK), EC 2.7.1.148
   4-(cytidine 5-diphospho)-2-C-methyl-D-erythritol + ATP → 2-phospho-4-(cytidine 5-diphospho)-2-C-methyl-D-erythritol + ADP + proton  (cytosol)
   Genes: 500640.5.peg.1855
   MetaNetX MNXR1102

5. 2-C-methyl-D-erythritol 2,4-cyclodiphosphate synthase (MECDPS), EC 4.6.1.12
   2-phospho-4-(cytidine 5-diphospho)-2-C-methyl-D-erythritol → 2-C-methyl-D-erythritol 2,4-cyclodiphosphate + CMP  (cytosol)
   Genes: 500640.5.peg.4145
   MetaNetX MNXR3474

6. 2C-methyl-D-erythritol 2,4 cyclodiphosphate dehydratase (MECDPDH2), EC 1.17.7.1
   2-C-methyl-D-erythritol 2,4-cyclodiphosphate + Nicotinamide adenine dinucleotide - reduced → 1-hydroxy-2-methyl-2-(E)-butenyl 4-diphosphate + Water + Nicotinamide adenine dinucleotide  (cytosol)
   Genes: 500640.5.peg.2768 or 500640.5.peg.3573
   MetaNetX MNXR55700

7. 1-hydroxy-2-methyl-2-(E)-butenyl 4-diphosphate reductase (dmpp) (DMPPS), EC 1.17.1.2
   1-hydroxy-2-methyl-2-(E)-butenyl 4-diphosphate + proton + Nicotinamide adenine dinucleotide - reduced → Dimethylallyl diphosphate + Water + Nicotinamide adenine dinucleotide  (cytosol)
   Genes: 500640.5.peg.828
   MetaNetX MNXR68731

8. 4-hydroxy-3-methylbut-2-enyl diphosphate reductase (NADP), reversible (DMPPS2r), EC 1.17.1.2
   1-hydroxy-2-methyl-2-(E)-butenyl 4-diphosphate + proton + Nicotinamide adenine dinucleotide phosphate - reduced ⇌ Dimethylallyl diphosphate + Water + Nicotinamide adenine dinucleotide phosphate  (cytosol)
   Genes: 500640.5.peg.828
   MetaNetX MNXR71767

9. 1-hydroxy-2-methyl-2-(E)-butenyl 4-diphosphate reductase (ipdp) (IPDPS), EC 1.17.1.2
   1-hydroxy-2-methyl-2-(E)-butenyl 4-diphosphate + proton + Nicotinamide adenine dinucleotide - reduced → Water + Isopentenyl diphosphate + Nicotinamide adenine dinucleotide  (cytosol)
   Genes: 500640.5.peg.828
   MetaNetX MNXR55660

10. isopentenyl-diphosphateNAD(P)+ oxidoreductase (IPDPS2), EC 1.17.1.2
   1-hydroxy-2-methyl-2-(E)-butenyl 4-diphosphate + proton + Nicotinamide adenine dinucleotide phosphate - reduced → Water + Isopentenyl diphosphate + Nicotinamide adenine dinucleotide phosphate  (cytosol)
   Genes: 500640.5.peg.828
   MetaNetX MNXR57060

Genes: 500640.5.peg.1855, 500640.5.peg.828, 500640.5.peg.973, 500640.5.2949.peg, 500640.5.peg.2768, 500640.5.peg.3573, 500640.5.peg.4145, 500640.5.peg.4146